A KEGG organism pathway
Organism: Cysteiniphilum sp. QT6929 (Prokaryotes > Bacteria > other Gammaproteobacteria > Cysteiniphilum)
Genes are placed on KEGG's reference pathway by orthology. The organism may not use every step.

[Genes]
  secY (NYP54_05940): preprotein translocase subunit SecY [K03076]
  secE (NYP54_05810): preprotein translocase subunit SecE [K03073]
  secG (NYP54_08840): preprotein translocase subunit SecG [K03075]
  secD (NYP54_05235): protein translocase subunit SecD [K03072]
  secF (NYP54_05230): protein translocase subunit SecF [K03074]
  yajC (NYP54_05240): preprotein translocase subunit YajC [K03210]
  yidC (NYP54_05435): membrane protein insertase YidC [K03217]
  secA (NYP54_02615): preprotein translocase subunit SecA [K03070; EC 7.4.2.8]
  secB (NYP54_00145): protein-export chaperone SecB [K03071]
  secB (NYP54_03170): protein-export chaperone SecB [K03071]
  ffh (NYP54_09980): signal recognition particle protein [K03106; EC 3.6.5.4]
  ftsY (NYP54_04855): signal recognition particle-docking protein FtsY [K03110]
  lepB (NYP54_05160): signal peptidase I [K03100; EC 3.4.21.89]
  lspA (NYP54_04535): signal peptidase II [K03101; EC 3.4.23.36]

The pathway described above: Protein export - Cysteiniphilum sp. QT6929
KEGG pathway cys03060
Class: Genetic Information Processing > Folding, sorting and degradation
